# Homologous recombination - Microcaldota archaeon
KEGG pathway marv03440
Organism: Microcaldota archaeon (Prokaryotes > Archaea > Microcaldota > unclassified Microcaldota)
Projected from a reference pathway through KEGG orthologs, so not all of it need apply to this organism.
Only part of this genome's gene assignments is listed here.
Class: Genetic Information Processing > Replication and repair

Homologous recombination (HR) is essential for the accurate repair of DNA double-strand breaks (DSBs), potentially lethal lesions. HR takes place in the late S-G2 phase of the cell cycle and involves the generation of a single-stranded region of DNA, followed by strand invasion, formation of a Holliday junction, DNA synthesis using the intact strand as a template, branch migration and resolution. It is investigated that RecA/Rad51 family proteins play a central role. The breast cancer susceptibility protein Brca2 and the RecQ helicase BLM (Bloom syndrome mutated) are tumor suppressors that maintain genome integrity, at least in part, through HR.

## Genes
- ARM1_0362: DNA primase [K02316; EC 2.7.7.101]
- ARM1_0291: DNA repair protein SbcC/Rad50 [K03546]
- ARM1_0438: DNA repair protein SbcD/Mre11 [K03547]
- ARM1_0521: ATP-dependent DNA helicase UvrD/PcrA/SRS2 [K03657; EC 5.6.2.4]
